Solute transport > carrier-mediated transport > BART superfamily > AEC family
Eragrostis curvula, MapMan bin assignment (PLAZA 5.0)

Identifier: 24.2.5.2
Parent bin: Solute transport > carrier-mediated transport > BART superfamily
Child terms with annotated genes: Solute transport > carrier-mediated transport > BART superfamily > AEC family > auxin efflux transporter (PIN) (28); Solute transport > carrier-mediated transport > BART superfamily > AEC family > auxin transporter (PILS) (12)

Solute transport > carrier-mediated transport > BART superfamily > AEC family > auxin efflux transporter (PIN) (28):
EJB05_20006, EJB05_16611, EJB05_17202, EJB05_16643, EJB05_42232, EJB05_48098, EJB05_51300, EJB05_16644, EJB05_17448, EJB05_42227, EJB05_56157, EJB05_16613, EJB05_55135, EJB05_35048, EJB05_17924, EJB05_32904, EJB05_41828, EJB05_45534, EJB05_29673, EJB05_36415, EJB05_48099, EJB05_45526, EJB05_54837, EJB05_20008, EJB05_05932,
EJB05_56759, EJB05_53392, EJB05_53660

Solute transport > carrier-mediated transport > BART superfamily > AEC family > auxin transporter (PILS) (12):
EJB05_13064, EJB05_43548, EJB05_43549, EJB05_43894, EJB05_43904, EJB05_43895, EJB05_43914, EJB05_20840, EJB05_13052, EJB05_18561, EJB05_08165, EJB05_43896
